Hydrogen sulfide biosynthesis in Thermococcus paralvinellae

Class: Sulfur metabolism. Proteins placed by automatic annotation (unreviewed entries).

Sub-pathway: sulfite from sulfate
Step 1 of 3: sulfate adenylyltransferase (EC 2.7.7.4). Genes: sat (TES1_2007, W0I9F4)
  sulfate + ATP + H(+) = adenosine 5'-phosphosulfate + diphosphate [RHEA:18133]
Step 2 of 3: adenylyl-sulfate kinase (EC 2.7.1.25). Genes: cysC (TES1_2012, W0I9G1)
  adenosine 5'-phosphosulfate + ATP = 3'-phosphoadenylyl sulfate + ADP + H(+) [RHEA:24152]
